A KEGG organism pathway
Organism: Oreochromis niloticus (Nile tilapia) (Eukaryotes > Animals > Fishes > other Teleostei)
Projected from a reference pathway through KEGG orthologs, so not all of it need apply to this organism.

Interactions and regulation (reference wiring, genes placed by orthology):
- Key: -> activation, -| inhibition, => induced expression, =| repressed expression, --- binding, -+- dissociation, ..> indirect effect, -/- lost interaction, ... state change.
- 100691526 [TNFSF10]/100707781 [TNFSF10] -> tnfrsfa/hdr
- tnfrsfa/hdr -> fadd
- fadd -> casp20 group (casp20, casp10, 100702139 [CASP8], 102079913 [CASP8])
- casp20 group -> 100693984 [CASP6]/100703829 [CASP6]; casp3a/100695417 [CASP3]/100695678 [CASP3]; casp7/100705447 [CASP7]/100705706 [CASP7]; bida
- 100693984 [CASP6]/100703829 [CASP6] -| lmna group (lmna, lmnl3, lmnb2, 109200181 [LMNA]); actb2 group (actb2, 100534412 [ACTB_G1], 100694183 [ACTB_G1], 100694447 [ACTB_G1], 100704245 [ACTB_G1])
- casp7/100705447 [CASP7]/100705706 [CASP7] -| parp1 group (parp1, parp2, parp4, parp3); actb2 group
- casp3a/100695417 [CASP3]/100695678 [CASP3] -| sptan1; parp1 group; dffa; actb2 group
- cd40lg/faslg -> fas
- fas -> fadd; daxx
- daxx -> map3k5/si:ch211-1i11.3
- map3k5/si:ch211-1i11.3 -> mapk9 group (mapk9, mapk8b, mapk8a, mapk10) (phosphorylation)
- mapk9 group -| bcl2l1/100700270 [BCL2L1]; bcl2/102079353 [BCL2] (phosphorylation)
- mapk9 group -> bida
- mapk9 group -> badb; jun/june/100705884 [JUN]; fosab/fosaa/100709467 [FOS] (phosphorylation)
- badb -| bcl2/102079353 [BCL2]
- bcl2/102079353 [BCL2] -| zgc:153993/106097998 [BAX]/109201890 [BAX]
- bcl2l1/100700270 [BCL2L1] -| zgc:153993/106097998 [BAX]/109201890 [BAX]
- fosab/fosaa/100709467 [FOS] => tp53; fas; cd40lg/faslg; bcl2l11
- jun/june/100705884 [JUN] => tp53; fas; cd40lg/faslg; bcl2l11
- cflara/100712377 [CFLAR] -| casp20 group
- the complex of traf2a/traf2b/100708442 [TRAF2] + ern1/ern2 -> map3k5/si:ch211-1i11.3
- eif2ak3 -> eif2s1b (phosphorylation)
- eif2s1b -> atf4b/atf4a
- atf4b/atf4a => ddit3
- ddit3 -| bcl2l1/100700270 [BCL2L1]; bcl2/102079353 [BCL2] (indirect effect)
- Calcium cation -> capn1a group (capn1a, capn1, 100701772 [CAPN1], 100705917 [CAPN1], 102077767 [CAPN1], 102077964 [CAPN1], 102078968 [CAPN1], 109203919 [CAPN1], 100706186 [CAPN2], 100709493 [CAPN2], 102083160 [CAPN2])
- 100691703 [GZMB] group (100691703 [GZMB], 100692241 [GZMB], 100692510 [GZMB], 100692779 [GZMB], 100692889 [GZMB], 100693053 [GZMB], 100693152 [GZMB], 100693160 [GZMB], 100693634 [GZMB], 102082461 [GZMB]) -| tuba1c group (tuba1c, tuba5, 100694867 [TUBA], 100701978 [TUBA], 100702243 [TUBA], 100704022 [TUBA], 100704491 [TUBA], 100708257 [TUBA], 100708793 [TUBA], 100709035 [TUBA], 109194398 [TUBA], 109194646 [TUBA], 109197038 [TUBA], 109197098 [TUBA], 109197651 [TUBA], 112841648 [TUBA]); mcl1b group (mcl1b, 100696306 [MCL1], 109202993 [MCL1], 112845086 [MCL1]); lmna group; parp1 group; dffa
- 100691703 [GZMB] group -> casp3a/100695417 [CASP3]/100695678 [CASP3]; casp7/100705447 [CASP7]/100705706 [CASP7]; casp20 group; bida
- tnfb/tnfa/102081105 [TNF] -> tnfrsf1a/si:ch211-112c15.8
- tnfrsf1a/si:ch211-112c15.8 -> the complex of fadd + tradd; the complex of traf2a/traf2b/100708442 [TRAF2] + ripk1l + tradd
- the complex of fadd + tradd -> casp20 group
- traf2a/traf2b/100708442 [TRAF2] -> dab2ipb/100711238 [DAB2IP]; map3k14b/map3k14a
- dab2ipb/100711238 [DAB2IP] -> map3k5/si:ch211-1i11.3
- map3k14b/map3k14a -> ikbkb group (ikbkb, ikbkg, 100692869 [IKBKA], 100698148 [IKBKA]) (phosphorylation)
- ikbkb group -> nfkbiab/100691708 [NFKBIA] (phosphorylation)
- nfkbiab/100691708 [NFKBIA] -+- nfkb1/rela
- nfkb1/rela => ptpn13; cflara/100712377 [CFLAR]; birc2 group (birc2, xiap, birc5b, birc5a); gadd45aa group (gadd45aa, gadd45ab, gadd45b, gadd45gb.1, gadd45ga, 100695767 [GADD45], 100703831 [GADD45], 100706356 [GADD45], 100707977 [GADD45]); traf2a/traf2b/100708442 [TRAF2]; bcl2l1/100700270 [BCL2L1]
- the complex of casp2 + pidd1 -> bida
- ctsba group (ctsba, ctsc, ctsd, napsa, ctsf, ctsh, ctsk, ctsla, cts12, ctso, ctsz, 109194844 [CTSB], 109194845 [CTSB], 100702144 [CTSH], 109204084 [CTSK], 100689992 [CTSL], 100691024 [CTSL], 100697393 [CTSL], 100704278 [CTSL], 100704815 [CTSL], 100705087 [CTSL], 100705351 [CTSL], 100705461 [CTSL], 100705720 [CTSL], 100705883 [CTSL], 100705980 [CTSL], 109195983 [CTSL], 109196036 [CTSL], 100690368 [CTSS], 100690911 [CTSS], 100695758 [CTSS], 100705431 [CTSS], 100696456 [CTSZ]) -| bcl2l1/100700270 [BCL2L1]; bcl2/102079353 [BCL2]; birc2 group
- ctsba group -> bida
- birc2 group -| casp9; casp3a/100695417 [CASP3]/100695678 [CASP3]; casp7/100705447 [CASP7]/100705706 [CASP7]
- casp9 -| parp1 group
- casp9 -> 100693984 [CASP6]/100703829 [CASP6]; casp3a/100695417 [CASP3]/100695678 [CASP3]; casp7/100705447 [CASP7]/100705706 [CASP7]
- mcl1b group -| bcl2l11
- bcl2l11 -| bcl2l1/100700270 [BCL2L1]; bcl2/102079353 [BCL2]
- bcl2l11 -> zgc:153993/106097998 [BAX]/109201890 [BAX]
- 100690683 [DIABLO]/100701346 [DIABLO] -| birc2 group
- septin4b/100704426 [SEPT4] -| birc2 group
- 100693638 [HTRA2] -| birc2 group
- atm -> tp53 (phosphorylation)
- tp53 => zgc:153993/106097998 [BAX]/109201890 [BAX]; pidd1; bida; apaf1; fas; tnfrsfa/hdr
- 100692041 [CYC]/100693973 [CYC]/100696271 [CYC] -> casp9
- 100692041 [CYC]/100693973 [CYC]/100696271 [CYC] --- apaf1
- apaf1 -> casp9
- ngfa/ngfb -> ntrk1
- ntrk1 -> pik3cb group (pik3cb, pik3ca, pik3cd, pik3r3b, pik3r1, pik3r2, 100706609 [PIK3CA_B_D], zgc:158659, 100708273 [PIK3R1_2_3], 100709733 [PIK3R1_2_3], 100710015 [PIK3R1_2_3]); hras/kras/zgc:55558 (indirect effect)
- hras/kras/zgc:55558 -> raf1a
- raf1a -> map2k1/map2k2b/map2k2a (phosphorylation)
- map2k1/map2k2b/map2k2a -> mapk3/mapk1 (phosphorylation)
- mapk3/mapk1 => bcl2/102079353 [BCL2] (indirect effect)
- pik3cb group -> Phosphatidylinositol-3,4,5-trisphosphate
- Phosphatidylinositol-3,4,5-trisphosphate -> pdpk1b
- pdpk1b -> akt3a group (akt3a, akt3b, akt1, akt2, 100702193 [AKT]) (phosphorylation)
- akt3a group -| badb (phosphorylation)
- akt3a group -> ikbkb group (phosphorylation)
- csf2rb -> hras/kras/zgc:55558
- csf2rb -> pik3cb group (indirect effect)

Genes:
- 100534412: actin, cytoplasmic 2 [K05692]
- actb2 (100534414): actin, cytoplasmic 1 [K05692]
- casp3a (100534438): caspase 3, apoptosis-related cysteine peptidase a [K02187; EC 3.4.22.56]
- tnfb (100534578): tumor necrosis factor b (TNF superfamily, member 2) [K03156]
- 100689992: cathepsin L1 [K01365; EC 3.4.22.15]
- ctsd (100690050): cathepsin D [K01379; EC 3.4.23.5]
- parp4 (100690072): poly [ADP-ribose] polymerase 4 isoform X1 [K10798; EC 2.4.2.-]
- 100690368: cathepsin S [K01368; EC 3.4.22.27]
- pik3r3b (100690473): phosphoinositide-3-kinase regulatory subunit alpha/beta/delta [K02649]
- itpr2 (100690527): inositol 1,4,5-trisphosphate receptor type 2 isoform X1 [K04959]
- pidd1 (100690631): leucine-rich repeats and death domain-containing protein [K10130]
- 100690683: diablo [K10522]
- dab2ipb (100690845): disabled homolog 2-interacting protein isoform X5 [K19901]
- 100690911: cathepsin L1 [K01368; EC 3.4.22.27]
- 100691024: cathepsin L1 [K01365; EC 3.4.22.15]
- capn1a (100691068): calpain-1 catalytic subunit [K01367; EC 3.4.22.52]
- nfkbiab (100691089): NF-kappa-B inhibitor alpha [K04734]
- ern1 (100691305): serine/threonine-protein kinase/endoribonuclease IRE1 [K08852; EC 2.7.11.1, 3.1.26.-]
- pik3cb (100691322): phosphatidylinositol 4,5-bisphosphate 3-kinase catalytic subunit beta isoform [K00922; EC 2.7.1.153]
- 100691526: tumor necrosis factor ligand superfamily member 10 isoform X1 [K04721]
- eif2ak3 (100691545): eukaryotic translation initiation factor 2-alpha kinase 3 [K08860; EC 2.7.11.1]
- pik3r1 (100691647): phosphatidylinositol 3-kinase regulatory subunit alpha isoform X1 [K02649]
- 100691703: granzyme E-like [K01353; EC 3.4.21.79]
- 100691708: NF-kappa-B inhibitor alpha [K04734]
- tuba1c (100691780): tubulin alpha-1B chain [K07374]
- akt3a (100691860): RAC-gamma serine/threonine-protein kinase [K04456; EC 2.7.11.1]
- lmnl3 (100691959): lamin B [K07611]
- akt3b (100692017): RAC-gamma serine/threonine-protein kinase [K04456; EC 2.7.11.1]
- 100692041: cytochrome c [K08738]
- 100692241: granzyme B [K01353; EC 3.4.21.79]
- mapk9 (100692379): mitogen-activated protein kinase 9 isoform X1 [K04440; EC 2.7.11.24]
- 100692421: perforin 1 [K07818]
- 100692510: granzyme B [K01353; EC 3.4.21.79]
- itpr1b (100692694): inositol 1,4,5-trisphosphate receptor type 1 isoform X11 [K04958]
- 100692779: granzyme G [K01353; EC 3.4.21.79]
- 100692869: inhibitor of nuclear factor kappa-B kinase subunit alpha [K04467; EC 2.7.11.10]
- 100692889: granzyme-like protein 1 isoform X1 [K01353; EC 3.4.21.79]
- ngfa (100692989): nerve growth factor [K02582]
- parp1 (100692998): poly [ADP-ribose] polymerase 1 [K24070; EC 2.4.2.30]
- 100693053: granzyme G [K01353; EC 3.4.21.79]
- 100693152: granzyme F [K01353; EC 3.4.21.79]
- 100693160: granzyme-like protein 1 [K01353; EC 3.4.21.79]
- 100693634: granzyme G [K01353; EC 3.4.21.79]
- 100693638: serine protease HTRA2, mitochondrial [K08669; EC 3.4.21.108]
- pik3r2 (100693657): phosphoinositide-3-kinase regulatory subunit alpha/beta/delta [K02649]
- 100693881: perforin 1 [K07818]
- 100693973: cytochrome c [K08738]
- 100693984: caspase-6 isoform X4 [K04396; EC 3.4.22.59]
- map2k1 (100694033): dual specificity mitogen-activated protein kinase kinase 1 [K04368; EC 2.7.12.2]
- 100694155: perforin 1 [K07818]
- 100694183: actin, cytoplasmic 1 [K05692]
- atm (100694314): serine-protein kinase ATM [K04728; EC 2.7.11.1]
- 100694447: actin, cytoplasmic 2-like isoform X1 [K05692]
- 100694694: perforin 1 [K07818]
- kras (100694749): GTPase KRas isoform X2 [K07827]
- parp3 (100694848): poly [ADP-ribose] polymerase 3 [K10798; EC 2.4.2.-]
- 100694867: tubulin alpha-1C chain [K07374]
- septin4b (100695184): septin-5 isoform X2 [K16943]
- mcl1b (100695229): myeloid leukemia cell differntiation protein MCL-1 [K02539]
- tuba5 (100695265): tubulin alpha-8 chain isoform X1 [K07374]
- 100695417: caspase-3 [K02187; EC 3.4.22.56]
- map3k14b (100695488): uncharacterized protein LOC100695488 isoform X1 [K04466; EC 2.7.11.25]
- 100695678: caspase-3 [K02187; EC 3.4.22.56]
- 100695758: cathepsin S [K01368; EC 3.4.22.27]
- 100695767: growth arrest and DNA-damage-inducible protein [K04402]
- ngfb (100696124): nerve growth factor [K02582]
- 100696271: cytochrome c [K08738]
- 100696306: myeloid leukemia cell differntiation protein MCL-1 [K02539]
- pdpk1b (100696321): 3-phosphoinositide-dependent protein kinase 1 isoform X1 [K06276; EC 2.7.11.1]
- 100696456: cathepsin Z [K08568; EC 3.4.18.1]
- parp2 (100696720): poly [ADP-ribose] polymerase 2 isoform X1 [K10798, K28005; EC 2.4.2.-, 2.4.2.30]
- lmna (100696816): lamin [K12641]
- eif2s1b (100696887): eukaryotic translation initiation factor 2 subunit 1 [K03237]
- prf1.5 (100696983): perforin 1 [K07818]
- capn1 (100696988): calpain-1 catalytic subunit [K01367; EC 3.4.22.52]
- traf2a (100697308): TNF receptor-associated factor 2 isoform X1 [K03173; EC 2.3.2.27]
- ctso (100697328): cathepsin O [K01374; EC 3.4.22.42]
- 100697393: cathepsin L1 [K01365; EC 3.4.22.15]
- tnfrsfa (100697530): tumor necrosis factor receptor superfamily member 10A/B [K04722]
- map2k2b (100697571): dual specificity mitogen-activated protein kinase kinase 2 [K04369; EC 2.7.12.2]
- mapk3 (100697722): mitogen-activated protein kinase 1 [K04371; EC 2.7.11.24]
- tnfa (100697746): tumor necrosis factor [K03156]
- ikbkb (100698072): inhibitor of nuclear factor kappa-B kinase subunit beta [K07209; EC 2.7.11.10]
- 100698148: inhibitor of nuclear factor kappa-B kinase subunit alpha [K04467; EC 2.7.11.10]
- gadd45aa (100698715): growth arrest and DNA-damage-inducible protein [K04402]
- ntrk1 (100699013): high affinity nerve growth factor receptor isoform X1 [K03176; EC 2.7.10.1]
- 100699875: perforin 1 [K07818]
- bida (100699927): BH3 interacting domain death agonist [K04726]
- casp9 (100700134): caspase-9 [K04399; EC 3.4.22.62]
- 100700270: bcl-2-like protein 1 [K04570]
- napsa (100700357): cathepsin D [K01379; EC 3.4.23.5]
- ptpn13 (100700391): tyrosine-protein phosphatase non-receptor type 13 isoform X1 [K02374]
- gadd45ab (100700462): growth arrest and DNA-damage-inducible protein [K04402]
- 100700894: perforin 1 [K07818]
- daxx (100700970): death domain-associated protein 6 isoform X1 [K02308]
- ern2 (100701315): serine/threonine-protein kinase/endoribonuclease IRE1 isoform X2 [K08852; EC 2.7.11.1, 3.1.26.-]
- 100701346: diablo [K10522]
- mapk1 (100701546): mitogen-activated protein kinase 1 [K04371; EC 2.7.11.24]
- apaf1 (100701636): apoptotic protease-activating factor 1 [K02084]
- 100701772: calpain-1 catalytic subunit-like [K01367; EC 3.4.22.52]
- 100701978: tubulin alpha-1A chain isoform X1 [K07374]
- traf2b (100702092): TNF receptor-associated factor 2 [K03173; EC 2.3.2.27]
- 100702139: caspase-8 [K04398; EC 3.4.22.61]
- 100702144: pro-cathepsin H isoform X1 [K01366; EC 3.4.22.16]
- nfkb1 (100702187): LOW QUALITY PROTEIN: nuclear factor NF-kappa-B p105 subunit [K02580]
- 100702193: RAC-beta serine/threonine-protein kinase isoform X1 [K04456; EC 2.7.11.1]
- mapk8b (100702235): mitogen-activated protein kinase 8 isoform X1 [K04440; EC 2.7.11.24]
- sptan1 (100702242): spectrin alpha chain, non-erythrocytic 1 isoform X1 [K06114]
- 100702243: tubulin alpha-1C chain [K07374]
- xiap (100702537): E3 ubiquitin-protein ligase XIAP [K04725; EC 2.3.2.27]
- tp53 (100702587): cellular tumor antigen p53 isoform X1 [K04451]
- casp20 (100702676): caspase-8 [K04398; EC 3.4.22.61]
- casp2 (100703280): caspase-2 isoform X1 [K02186; EC 3.4.22.55]
- ikbkg (100703664): NF-kappa-B essential modulator isoform X1 [K07210]
- jun (100703685): transcription factor AP-1 [K04448]
- 100703829: caspase-6 [K04396; EC 3.4.22.59]
- 100703831: growth arrest and DNA-damage-inducible protein [K04402]
- zgc:55558 (100703836): GTPase KRas [K07827]
- cd40lg (100703882): CD40 ligand [K04389]
- map3k5 (100703888): mitogen-activated protein kinase kinase kinase 5 [K04426; EC 2.7.11.25]
- ctsla (100703974): cathepsin L1 [K01365; EC 3.4.22.15]
- 100704022: tubulin alpha chain [K07374]
- mapk8a (100704139): mitogen-activated protein kinase 8 isoform X2 [K04440; EC 2.7.11.24]
- 100704142: inositol 1,4,5-trisphosphate receptor type 1 isoform X1 [K04958]
- 100704245: actin, cytoplasmic 1 [K05692]
- dffa (100704246): DNA fragmentation factor subunit alpha [K02310]
- si:ch211-1i11.3 (100704269): mitogen-activated protein kinase kinase kinase 5 isoform X1 [K04426; EC 2.7.11.25]
- 100704278: cathepsin L1 [K01365; EC 3.4.22.15]
- aifm1 (100704380): apoptosis-inducing factor 1, mitochondrial isoform X1 [K04727; EC 1.-.-.-]
- bcl2l1 (100704382): bcl-2-like protein 1 [K04570]
- 100704426: septin-5 isoform X1 [K16943]
- pik3ca (100704479): phosphatidylinositol 4,5-bisphosphate 3-kinase catalytic subunit alpha isoform [K00922; EC 2.7.1.153]
- 100704491: tubulin alpha chain isoform X1 [K07374]
- 100704815: cathepsin L1 [K01365; EC 3.4.22.15]
- 100705087: cathepsin L1-like isoform X1 [K01365; EC 3.4.22.15]
- ripk1l (100705112): receptor-interacting serine/threonine-protein kinase 1 isoform X1 [K02861; EC 2.7.11.1]
- gadd45b (100705173): growth arrest and DNA damage-inducible protein GADD45 beta [K04402]
- akt1 (100705233): RAC-alpha serine/threonine-protein kinase [K04456; EC 2.7.11.1]
- birc2 (100705328): inhibitor of apoptosis protein isoform X1 [K16060]
- 100705351: cathepsin L1 [K01365; EC 3.4.22.15]
- 100705431: cathepsin S [K01368; EC 3.4.22.27]
- 100705447: caspase-7 [K04397; EC 3.4.22.60]
- 100705461: cathepsin L1 [K01365; EC 3.4.22.15]
- ctsf (100705613): cathepsin L [K01373; EC 3.4.22.41]
- tnfrsf1a (100705695): tumor necrosis factor receptor superfamily member 1A precursor [K03158]
- 100705706: caspase-3 [K04397; EC 3.4.22.60]
- 100705720: cathepsin L1 [K01365; EC 3.4.22.15]
- faslg (100705827): tumor necrosis factor ligand superfamily member 6 [K04389]
- pik3cd (100705849): phosphatidylinositol 4,5-bisphosphate 3-kinase catalytic subunit delta isoform [K00922; EC 2.7.1.153]
- 100705883: cathepsin L1 isoform X3 [K01365; EC 3.4.22.15]
- 100705884: transcription factor AP-1 [K04448]
- 100705917: calpain-1 catalytic subunit [K01367; EC 3.4.22.52]
- 100705980: cathepsin L1 [K01365; EC 3.4.22.15]
- gadd45gb.1 (100706093): growth arrest and DNA-damage-inducible protein [K04402]
- atf4b (100706109): cyclic AMP-dependent transcription factor ATF-4 [K04374]
- zgc:153993 (100706164): apoptosis regulator BAX [K02159]
- 100706186: calpain-2 catalytic subunit isoform X1 [K03853; EC 3.4.22.53]
- dffb (100706320): DNA fragmentation factor subunit beta [K02311; EC 3.-.-.-]
- 100706356: growth arrest and DNA-damage-inducible protein [K04402]
- hras (100706358): GTPase HRas [K02833]
- 100706609: phosphatidylinositol 4,5-bisphosphate 3-kinase catalytic subunit alpha isoform [K00922; EC 2.7.1.153]
- hdr (100706660): tumor necrosis factor receptor superfamily member 10A/B [K04722]
- fadd (100706963): FAS-associated death domain protein [K02373]
- gadd45ga (100707083): growth arrest and DNA damage-inducible protein GADD45 gamma [K04402]
- ctsc (100707260): dipeptidyl peptidase 1 [K01275; EC 3.4.14.1]
- map3k14a (100707432): mitogen-activated protein kinase kinase kinase 14 isoform X1 [K04466; EC 2.7.11.25]
- csf2rb (100707437): cytokine receptor common subunit beta [K04738]
- itpr3 (100707448): inositol 1,4,5-trisphosphate receptor type 3 isoform X1 [K04960]
- rela (100707676): transcription factor p65 isoform X1 [K04735]
- 100707781: tumor necrosis factor ligand superfamily member 10 [K04721]
- june (100707786): transcription factor AP-1 [K04448]
- ctsba (100707845): cathepsin B [K01363; EC 3.4.22.1]
- zgc:158659 (100707861): phosphatidylinositol 4,5-bisphosphate 3-kinase catalytic subunit alpha isoform [K00922; EC 2.7.1.153]
- akt2 (100707971): RAC-beta serine/threonine-protein kinase [K04456; EC 2.7.11.1]
- tradd (100707974): tumor necrosis factor receptor type 1-associated DEATH domain protein [K03171]
- 100707977: growth arrest and DNA-damage-inducible protein [K04402]
- 100708257: tubulin alpha-1A chain [K07374]
- 100708273: phosphoinositide-3-kinase regulatory subunit alpha/beta/delta [K02649]
- ctsh (100708413): pro-cathepsin H [K01366; EC 3.4.22.16]
- 100708442: TNF receptor-associated factor 2 isoform X1 [K03173; EC 2.3.2.27]
- map2k2a (100708547): dual specificity mitogen-activated protein kinase kinase 2 [K04369; EC 2.7.12.2]
- 100708793: tubulin alpha chain isoform X1 [K07374]
- ctsz (100708870): cathepsin Z [K08568; EC 3.4.18.1]
- casp7 (100708873): caspase-7 isoform X4 [K04397; EC 3.4.22.60]
- 100709035: tubulin alpha-1B chain [K07374]
- fosab (100709203): proto-oncogene protein c-fos [K04379]
- raf1a (100709219): RAF proto-oncogene serine/threonine-protein kinase isoform X1 [K04366; EC 2.7.11.1]
- birc5b (100709346): baculoviral IAP repeat-containing protein 5.1-A [K08731]
- 100709467: proto-oncogene protein c-fos [K04379]
- 100709493: calpain-2 catalytic subunit [K03853; EC 3.4.22.53]
- lmnb2 (100709615): lamin-B2 [K07611]
- endog (100709638): endonuclease G, mitochondrial isoform X1 [K01173]
- birc5a (100709661): baculoviral IAP repeat-containing protein 5.2 [K08731]
- 100709733: phosphoinositide-3-kinase regulatory subunit alpha/beta/delta [K02649]
- 100710015: phosphoinositide-3-kinase regulatory subunit alpha/beta/delta [K02649]
- bcl2 (100710191): apoptosis regulator Bcl-2 [K02161]
- mapk10 (100711054): mitogen-activated protein kinase 10 isoform X3 [K04440; EC 2.7.11.24]
- ddit3 (100711221): DNA damage-inducible transcript 3 protein isoform X1 [K04452]
- 100711238: disabled homolog 2-interacting protein [K19901]
- fosaa (100711598): proto-oncogene protein c-fos [K04379]
- atf4a (100711796): cyclic AMP-dependent transcription factor ATF-4 isoform X2 [K04374]
- cts12 (100711989): cathepsin L1 [K01365; EC 3.4.22.15]
- cflara (100712109): CASP8 and FADD-like apoptosis regulator isoform X1 [K04724]
- badb (100712130): bcl2-associated agonist of cell death [K02158]
- prf1.3 (100712182): perforin 1 [K07818]
- 100712377: CASP8 and FADD-like apoptosis regulator [K04724]
- 102075668: perforin 1 [K07818]
- 102076354: perforin 1 [K07818]
- 102076422: perforin 1 [K07818]
- 102077767: calpain-1 catalytic subunit-like [K01367; EC 3.4.22.52]
- 102077930: perforin 1 [K07818]
- 102077964: calpain-1 catalytic subunit isoform X1 [K01367; EC 3.4.22.52]
- 102078886: perforin 1 [K07818]
- 102078935: perforin 1 [K07818]
- 102078968: calpain-1 catalytic subunit [K01367; EC 3.4.22.52]
- 102079353: apoptosis regulator Bcl-2 [K02161]
- 102079913: caspase-8 [K04398; EC 3.4.22.61]
- 102080234: perforin 1 [K07818]
- ctsk (102080361): cathepsin K [K01371; EC 3.4.22.38]
- si:ch211-112c15.8 (102080840): tumor necrosis factor receptor superfamily member 1A [K03158]
- 102081105: lymphotoxin-alpha isoform X2 [K03156]
- bcl2l11 (102081903): bcl-2-like protein 11 [K16341]
- 102082461: mast cell protease 1A [K01353; EC 3.4.21.79]
- fas (102083126): tumor necrosis factor receptor superfamily member 6 [K04390]
- 102083160: calpain-2 catalytic subunit isoform X2 [K03853; EC 3.4.22.53]
- 106096846: perforin 1 [K07818]
- 106096847: perforin 1 [K07818]
- 106097998: apoptosis regulator BAX [K02159]
- casp10 (109194206): caspase-8-like isoform X1 [K04398; EC 3.4.22.61]
- 109194398: tubulin alpha chain-like [K07374]
- 109194646: tubulin alpha chain-like [K07374]
- 109194844: cathepsin B [K01363; EC 3.4.22.1]
- 109194845: cathepsin B [K01363; EC 3.4.22.1]
- 109195983: cathepsin L1 [K01365; EC 3.4.22.15]
- 109196036: cathepsin L1 [K01365; EC 3.4.22.15]
- 109197038: tubulin alpha chain [K07374]
- 109197098: tubulin alpha-1A chain isoform X1 [K07374]
- 109197651: tubulin alpha chain isoform X1 [K07374]
- 109200181: lamin A/C [K12641]
- 109201077: perforin 1 [K07818]
- 109201769: perforin 1 [K07818]
- 109201890: apoptosis regulator BAX [K02159]
- 109202044: perforin 1 [K07818]
- 109202491: perforin 1 [K07818]
- 109202515: perforin 1 [K07818]
- 109202993: myeloid leukemia cell differntiation protein MCL-1 [K02539]
- 109203919: calpain-1 catalytic subunit-like [K01367; EC 3.4.22.52]
- 109204084: LOW QUALITY PROTEIN: cathepsin K-like [K01371; EC 3.4.22.38]
- 112841648: tubulin alpha chain-like [K07374]
- 112841767: perforin 1 [K07818]
- 112845086: myeloid leukemia cell differntiation protein MCL-1 [K02539]

Compounds on the reference map, across all species:
Hydrogen peroxide; Calcium cation; Sphingosine; Phosphatidylinositol-3,4,5-trisphosphate

Name of this pathway: Apoptosis - Oreochromis niloticus (Nile tilapia)
KEGG pathway onl04210
Class: Cellular Processes > Cell growth and death

Apoptosis is a genetically programmed process for the elimination of damaged or redundant cells by activation of caspases (aspartate-specific cysteine proteases). The onset of apoptosis is controlled by numerous interrelating processes. The 'extrinsic' pathway involves stimulation of members of the tumor necrosis factor (TNF) receptor subfamily, such as TNFRI, CD95/Fas or TRAILR (death receptors), located at the cell surface, by their specific ligands, such as TNF-alpha, FasL or TRAIL, respectively. The 'intrinsic' pathway is activated mainly by non-receptor stimuli, such as DNA damage, ER stress, metabolic stress, UV radiation or growth-factor deprivation. The central event in the 'intrinsic' pathway is the mitochondrial outer membrane permeabilization (MOMP), which leads to the release of cytochrome c. These two pathways converge at the level of effector caspases, such as caspase-3 and caspase-7. The third major pathway is initiated by the constituents of cytotoxic granules (e.g. Perforin and Granzyme B) that are released by CTLs (cytotoxic T-cells) and NK (natural killer) cells. Granzyme B, similarly to the caspases, cleaves its substrates after aspartic acid residues, suggesting that this protease has the ability to activate members of the caspase family directly. It is the balance between the pro-apoptotic and anti-apoptotic signals that eventually determines whether cells will undergo apoptosis, survive or proliferate. TNF family of ligands activates anti-apoptotic or cell-survival signals as well as apoptotic signals. NGF and Interleukin-3 promotes the survival, proliferation and differentiation of neurons or hematopoietic cells, respectively. Withdrawal of these growth factors leads to cell death, as described above.

Related pathways:
- MAPK signaling pathway; Calcium signaling pathway; p53 signaling pathway; Protein processing in endoplasmic reticulum
